Type V secretion system in Glaciimonas PAMC28666

Genome GCF_016917355.1 (Betaproteobacteria); 4 of 4 orthologous groups present.

- FhaC, Two-partner (type Vb) secretion system  protein, HlyB/FhaC/ShlB/HecB family (COG2831): JQN73_RS01710 (WP_205321368.1, 566 aa), JQN73_RS03985 (WP_205321854.1, 566 aa), JQN73_RS04030 (WP_205321862.1, 586 aa), JQN73_RS11370 (WP_205318912.1, 587 aa), JQN73_RS15940 (WP_205319821.1, 593 aa)
- TamB, Autotransporter translocation and assembly protein TamB (COG2911): JQN73_RS04145 (WP_240162425.1, 1369 aa)
- Hia, Type Vc autotransporter adhesin, Ata/Hia family (COG5295): JQN73_RS15625 (WP_205319773.1, 623 aa)
- EstA, Secreted esterase EstA, contains T5SS autotransporter beta-barrel domain (COG5571): JQN73_RS11035 (WP_205323058.1, 659 aa)
